One subsystem of Pcoprophilum (Penicillium-GEMs), a genome-scale metabolic model of Penicillium coprophilum: 8 reactions and 10 genes.
The model file names no subsystems; reactions are grouped by the subsystem or pathway that their identifiers have in BiGG, VMH, KEGG or MetaCyc, so a group may be only a fragment of its pathway.

1. no name ENZRXN3O-1591
   L-aspartate + ATP + L-citrulline -> H+ + L-arginino-succinate + AMP + diphosphate  (CCO-CYTOSOL)
   Genes: PENSP1T00000005267

2. no name ARGSUCCINLYA-ENZRXN
   L-arginino-succinate -> L-arginine + fumarate  (CCO-CYTOSOL)
   Genes: PENSP1T00000001997

3. no name ENZRXN66-581
   L-glutamine + 2 ATP + hydrogencarbonate + H2O -> L-glutamate + carbamoyl phosphate + 2 H+ + phosphate + 2 ADP  (CCO-CYTOSOL)
   Genes: ((PENSP1T00000006541)) or ((PENSP1T00000002029) and (PENSP1T00000001685))

4. no name ENZRXN-22266
   acetyl-CoA + L-glutamate -> H+ + N-acetyl-L-glutamate + CoA  (CCO-CYTOSOL)
   Genes: PENSP1T00000005985 or PENSP1T00000003287

5. no name ACETYLGLUTKIN-ENZRXN
   N-acetyl-L-glutamate + ATP -> ADP + N-acetylglutamyl-phosphate  (CCO-CYTOSOL)
   Genes: PENSP1T00000008048

6. no name N-ACETYLGLUTPREDUCT-ENZRXN
   NADPH + N-acetylglutamyl-phosphate + H+ -> phosphate + NADP+ + N-acetyl-L-glutamate 5-semialdehyde  (CCO-CYTOSOL)
   Genes: PENSP1T00000008048

7. no name ENZRXN3O-1580
   L-glutamate + N-acetyl-L-glutamate 5-semialdehyde -> N-acetyl-L-ornithine + 2-oxoglutarate  (CCO-CYTOSOL)
   Genes: PENSP1T00000002670

8. no name ENZRXN-1341
   H2O + N-acetyl-L-ornithine -> L-ornithine + acetate  (CCO-CYTOSOL)
   Genes: PENSP1T00000001745

Genes: PENSP1T00000005985, PENSP1T00000003287, PENSP1T00000008048, PENSP1T00000001997, PENSP1T00000005267, PENSP1T00000001745, PENSP1T00000006541, PENSP1T00000002029, PENSP1T00000001685, PENSP1T00000002670

Subsystem: L-arginine biosynthesis I (via L-ornithine)